Folate biosynthesis - Cytophaga hutchinsonii
KEGG pathway chu00790
Organism: Cytophaga hutchinsonii (Prokaryotes > Bacteria > Bacteroidota > Cytophaga)
Derived from the reference map by orthology, which does not show that the pathway is active here.
Class: Metabolism > Metabolism of cofactors and vitamins

Tetrahydrofolate biosynthesis, GTP => THF (module M00126, partly present)
(1) GTP => Formamidopyrimidine nucleoside triphosphate. GTP + H2O <=> Formamidopyrimidine nucleoside triphosphate (R00428, EC 3.5.4.16). Catalysed by GTP cyclohydrolase IA: folE (CHU_0955), folE (CHU_1059), folE (CHU_1333).
(2) Formamidopyrimidine nucleoside triphosphate => 2,5-Diaminopyrimidine nucleoside triphosphate. Formamidopyrimidine nucleoside triphosphate + H2O <=> 2,5-Diaminopyrimidine nucleoside triphosphate + Formate (R05046, EC 3.5.4.16). Catalysed by GTP cyclohydrolase IA: folE.
(3) 2,5-Diaminopyrimidine nucleoside triphosphate <=> 2,5-Diamino-6-(5'-triphosphoryl-3',4'-trihydroxy-2'-oxopentyl)-amino-4-oxopyrimidine (R05048, EC 3.5.4.16). Catalysed by GTP cyclohydrolase IA: folE.
(4) 2,5-Diamino-6-(5'-triphosphoryl-3',4'-trihydroxy-2'-oxopentyl)-amino-4-oxopyrimidine => 7,8-Dihydroneopterin 3'-triphosphate. 7,8-Dihydroneopterin 3'-triphosphate + H2O <=> 2,5-Diamino-6-(5'-triphosphoryl-3',4'-trihydroxy-2'-oxopentyl)-amino-4-oxopyrimidine (R04639, EC 3.5.4.16). Catalysed by GTP cyclohydrolase IA: folE.
(5) 7,8-Dihydroneopterin 3'-triphosphate => Dihydroneopterin phosphate. Reaction R04638. No gene is listed for this step.
(6) Dihydroneopterin phosphate => 7,8-Dihydroneopterin. Reaction R04621. No gene is listed for this step.
(7) 7,8-Dihydroneopterin => 6-(Hydroxymethyl)-7,8-dihydropterin. 7,8-Dihydroneopterin <=> Glycolaldehyde + 6-(Hydroxymethyl)-7,8-dihydropterin (R03504, EC 4.1.2.25). Catalysed by 7,8-dihydroneopterin aldolase/epimerase/oxygenase: folQ (CHU_0761).
(8) 6-(Hydroxymethyl)-7,8-dihydropterin => 6-Hydroxymethyl-7,8-dihydropterin diphosphate. ATP + 6-(Hydroxymethyl)-7,8-dihydropterin <=> AMP + 6-Hydroxymethyl-7,8-dihydropterin diphosphate (R03503, EC 2.7.6.3). Catalysed by 2-amino-4-hydroxy-6-hydroxymethyldihydropteridine diphosphokinase: folK (CHU_2468).
(9) From the product of step 7: 6-(Hydroxymethyl)-7,8-dihydropterin => Dihydropteroate. 6-(Hydroxymethyl)-7,8-dihydropterin + 4-Aminobenzoate <=> Dihydropteroate + H2O (R03066, EC 2.5.1.15). Catalysed by dihydropteroate synthase: folP (CHU_3223).
(10) From the product of step 8: 6-Hydroxymethyl-7,8-dihydropterin diphosphate => Dihydropteroate. 6-Hydroxymethyl-7,8-dihydropterin diphosphate + 4-Aminobenzoate <=> Diphosphate + Dihydropteroate (R03067, EC 2.5.1.15). Catalysed by dihydropteroate synthase: folP.
(11) Dihydropteroate => Dihydrofolate. ATP + Dihydropteroate + L-Glutamate <=> ADP + Orthophosphate + Dihydrofolate (R02237, EC 6.3.2.12, 6.3.2.17). Catalysed by dihydrofolate synthase / folylpolyglutamate synthase: folC (CHU_1542).
(12) Dihydrofolate <=> Tetrahydrofolate. Tetrahydrofolate + NAD+ <=> Dihydrofolate + NADH + H+ (R00936, EC 1.5.1.3). Catalysed by dihydrofolate reductase: folA (CHU_1569). Alternatively: Tetrahydrofolate + NADP+ <=> Dihydrofolate + NADPH + H+ (R00939, EC 1.5.1.3). Catalysed by dihydrofolate reductase: folA.

PreQ1 biosynthesis, GTP => 7-Aminomethyl-7-deazaguanine (module M00988, partly present)
(1) GTP => Formamidopyrimidine nucleoside triphosphate. Reaction R00428 (folE), as in step 1 of module M00126.
(2) Formamidopyrimidine nucleoside triphosphate => 2,5-Diaminopyrimidine nucleoside triphosphate. Reaction R05046 (folE), as in step 2 of module M00126.
(3) 2,5-Diaminopyrimidine nucleoside triphosphate => 2,5-Diamino-6-(5'-triphosphoryl-3',4'-trihydroxy-2'-oxopentyl)-amino-4-oxopyrimidine. Reaction R05048 (folE), as in step 3 of module M00126.
(4) 2,5-Diamino-6-(5'-triphosphoryl-3',4'-trihydroxy-2'-oxopentyl)-amino-4-oxopyrimidine => 7,8-Dihydroneopterin 3'-triphosphate. Reaction R04639 (folE), as in step 4 of module M00126.
(5) 7,8-Dihydroneopterin 3'-triphosphate => 6-Carboxy-5,6,7,8-tetrahydropterin. 7,8-Dihydroneopterin 3'-triphosphate + H2O <=> 6-Carboxy-5,6,7,8-tetrahydropterin + Acetaldehyde + Triphosphate (R09959, EC 4.1.2.50). Catalysed by 6-pyruvoyltetrahydropterin/6-carboxytetrahydropterin synthase: ygcM (CHU_1390), ygcM (CHU_0956).
(6) 6-Carboxy-5,6,7,8-tetrahydropterin => 7-Carboxy-7-carbaguanine. 6-Carboxy-5,6,7,8-tetrahydropterin <=> 7-Carboxy-7-carbaguanine + Ammonia (R10002, EC 4.3.99.3). Catalysed by 7-carboxy-7-deazaguanine synthase: conserved hypothetical protein (CHU_1715).
(7) 7-Carboxy-7-carbaguanine => 7-Cyano-7-carbaguanine. Reaction R09978. No gene is listed for this step.
(8) 7-Cyano-7-carbaguanine => 7-Aminomethyl-7-carbaguanine. Reaction R07605. No gene is listed for this step.

Molybdenum cofactor biosynthesis, GTP => molybdenum cofactor (module M00880, partly present)
(1) GTP => (8S)-3',8-Cyclo-7,8-dihydroguanosine 5'-triphosphate. GTP + S-Adenosyl-L-methionine + Reduced acceptor <=> (8S)-3',8-Cyclo-7,8-dihydroguanosine 5'-triphosphate + 5'-Deoxyadenosine + L-Methionine + Acceptor (R09394, EC 4.1.99.22). Catalysed by GTP 3',8-cyclase: moaA (CHU_1322).
(2) (8S)-3',8-Cyclo-7,8-dihydroguanosine 5'-triphosphate => Precursor Z. (8S)-3',8-Cyclo-7,8-dihydroguanosine 5'-triphosphate + H2O <=> Precursor Z + Diphosphate (R11372, EC 4.6.1.17). Catalysed by cyclic pyranopterin monophosphate synthase: moaC (CHU_1330).
(3) Precursor Z => Molybdopterin. Precursor Z + 2 Thiocarboxy-[sulfur-carrier protein] <=> Molybdopterin + 2 Sulfur-carrier protein (R09395, EC 2.8.1.12). Catalysed by molybdopterin synthase catalytic subunit: moaE (CHU_1324).
(4) Molybdopterin => Adenylated molybdopterin. Reaction R09726. No gene is listed for this step.
(5) Adenylated molybdopterin => Molybdoenzyme molybdenum cofactor. Adenylated molybdopterin + Molybdate <=> Molybdoenzyme molybdenum cofactor + AMP + H2O (R09735, EC 2.10.1.1). Catalysed by molybdopterin molybdotransferase: moeA (CHU_1329).

Further reactions
* GTP => 2,5-Diamino-6-(5-phospho-D-ribosylamino)pyrimidin-4(3H)-one. GTP + 4 H2O <=> Formate + 2,5-Diamino-6-(5-phospho-D-ribosylamino)pyrimidin-4(3H)-one + 2 Orthophosphate (R00425, EC 3.5.4.25). Catalysed by 3,4-dihydroxy 2-butanone 4-phosphate synthase / GTP cyclohydrolase II: ribA (CHU_0931).
* 7,8-Dihydroneopterin 3'-triphosphate => 6-Pyruvoyltetrahydropterin. 7,8-Dihydroneopterin 3'-triphosphate <=> 6-Pyruvoyltetrahydropterin + Triphosphate (R04286, EC 4.2.3.12). Catalysed by 6-pyruvoyltetrahydropterin/6-carboxytetrahydropterin synthase: ygcM.
* 7,8-Dihydroneopterin => 7,8-Dihydroxanthopterin. 7,8-Dihydroneopterin + Oxygen <=> 7,8-Dihydroxanthopterin + Formate + Glycolaldehyde (R11037, EC 1.13.11.81). Catalysed by 7,8-dihydroneopterin aldolase/epimerase/oxygenase: folQ.
* 7,8-Dihydroneopterin <=> 7,8-Dihydromonapterin (R11073, EC 5.1.99.8). Catalysed by 7,8-dihydroneopterin aldolase/epimerase/oxygenase: folQ.
* Dihydrofolate <=> Folate. Dihydrofolate + NAD+ <=> Folate + NADH + H+ (R02235, EC 1.5.1.3). Catalysed by dihydrofolate reductase: folA.
* Folate => Tetrahydrofolate. Tetrahydrofolate + 2 NAD+ <=> Folate + 2 NADH + 2 H+ (R00937, EC 1.5.1.3). Catalysed by dihydrofolate reductase: folA.
* Tetrahydrofolate <=> THF-L-glutamate. ATP + Tetrahydrofolate + L-Glutamate <=> ADP + Orthophosphate + THF-L-glutamate (R00942, EC 6.3.2.17). Catalysed by dihydrofolate synthase / folylpolyglutamate synthase: folC.
* Folate => Tetrahydrofolate. Tetrahydrofolate + 2 NADP+ <=> Folate + 2 NADPH + 2 H+ (R00940, EC 1.5.1.3). Catalysed by dihydrofolate reductase: folA.
* Dihydrofolate <=> Folate. Dihydrofolate + NADP+ <=> Folate + NADPH + H+ (R02236, EC 1.5.1.3). Catalysed by dihydrofolate reductase: folA.
* Tetrahydrobiopterin => 4a-Hydroxytetrahydrobiopterin. L-Phenylalanine + Tetrahydrobiopterin + Oxygen <=> L-Tyrosine + 4a-Hydroxytetrahydrobiopterin (R07211, EC 1.14.16.1). Catalysed by phenylalanine-4-hydroxylase: phhA (CHU_3025).
* 4a-Hydroxytetrahydrobiopterin => Dihydrobiopterin. 4a-Hydroxytetrahydrobiopterin <=> Dihydrobiopterin + H2O (R04734, EC 4.2.1.96). Catalysed by 4a-hydroxytetrahydrobiopterin dehydratase: phhB (CHU_3388).
* 7,8-Dihydrobiopterin => Tetrahydrobiopterin. Tetrahydrobiopterin + NADP+ <=> 7,8-Dihydrobiopterin + NADPH + H+ (R11765, EC 1.5.1.3). Catalysed by dihydrofolate reductase: folA.
* Molybdoenzyme molybdenum cofactor => Guanylyl molybdenum cofactor. Molybdoenzyme molybdenum cofactor + GTP <=> Guanylyl molybdenum cofactor + Diphosphate (R11581, EC 2.7.7.77). Catalysed by molybdenum cofactor guanylyltransferase: mobA (CHU_1326).
* Chorismate => 4-Amino-4-deoxychorismate. Chorismate + L-Glutamine <=> 4-Amino-4-deoxychorismate + L-Glutamate (R01716, EC 2.6.1.85). Catalysed by para-aminobenzoate synthetase component I: pabB (CHU_1808).
* 4-Amino-4-deoxychorismate => 4-Aminobenzoate. 4-Amino-4-deoxychorismate <=> 4-Aminobenzoate + Pyruvate (R05553, EC 4.1.3.38). Catalysed by 4-amino-4-deoxychorismate lyase: pabC (CHU_1302).
* THF-polyglutamate <=> THF-polyglutamate. ATP + THF-polyglutamate(n) + L-Glutamate <=> ADP + Orthophosphate + THF-polyglutamate(n+1) (R04241, EC 6.3.2.17). Catalysed by dihydrofolate synthase / folylpolyglutamate synthase: folC.
